Glutathione metabolism in Erwinia typographi

Class: Sulfur metabolism. Proteins placed by automatic annotation (unreviewed entries).

Member: gamma-glutamyltransferase (EC 2.3.2.2); glutathione gamma-glutamate hydrolase (EC 3.4.19.13). Genes: ggt (NG99_17505, A0A0A3Z021)
  an N-terminal (5-L-glutamyl)-[peptide] + an alpha-amino acid = 5-L-glutamyl amino acid + an N-terminal L-alpha-aminoacyl-[peptide] [RHEA:23904]
  an S-substituted glutathione + H2O = an S-substituted L-cysteinylglycine + L-glutamate [RHEA:59468]
  glutathione + H2O = L-cysteinylglycine + L-glutamate [RHEA:28807]
